Valine, leucine and isoleucine biosynthesis - Bdellovibrio sp. qaytius
KEGG pathway bdq00290
Organism: Bdellovibrio sp. qaytius (Prokaryotes > Bacteria > Bdellovibrionota > Bdellovibrio)
Genes are placed on KEGG's reference pathway by orthology. The organism may not use every step.
Class: Metabolism > Amino acid metabolism

Reactions:
Pyruvate => (S)-2-Acetolactate. (S)-2-Acetolactate + CO2 <=> 2 Pyruvate (R00226, EC 2.2.1.6). Catalysed by acetolactate synthase I/II/III large subunit: CIK05_13230.
3-Methyl-2-oxobutanoic acid => L-Valine. L-Valine + 2-Oxoglutarate <=> 3-Methyl-2-oxobutanoic acid + L-Glutamate (R01214, EC 2.6.1.42). Catalysed by branched-chain amino acid aminotransferase: CIK05_13485.
2-Oxobutanoate => (S)-2-Aceto-2-hydroxybutanoate. Pyruvate + 2-Oxobutanoate <=> (S)-2-Aceto-2-hydroxybutanoate + CO2 (R08648, EC 2.2.1.6). Catalysed by acetolactate synthase I/II/III large subunit: CIK05_13230.
(S)-3-Methyl-2-oxopentanoic acid => L-Isoleucine. L-Isoleucine + 2-Oxoglutarate <=> (S)-3-Methyl-2-oxopentanoic acid + L-Glutamate (R02199, EC 2.6.1.42). Catalysed by branched-chain amino acid aminotransferase: CIK05_13485.
L-Threonine => 2-Oxobutanoate. L-Threonine <=> 2-Oxobutanoate + Ammonia (R00996, EC 4.3.1.19). Catalysed by threonine dehydratase: CIK05_03935.
3-Methyl-2-oxobutanoic acid => L-Valine. L-Valine + H2O + NAD+ <=> 3-Methyl-2-oxobutanoic acid + Ammonia + NADH + H+ (R01434, EC 1.4.1.9). Catalysed by leucine dehydrogenase: CIK05_08400.
(S)-3-Methyl-2-oxopentanoic acid => L-Isoleucine. L-Isoleucine + NAD+ + H2O <=> (S)-3-Methyl-2-oxopentanoic acid + Ammonia + NADH + H+ (R02196, EC 1.4.1.9). Catalysed by leucine dehydrogenase: CIK05_08400.
L-Leucine <=> 4-Methyl-2-oxopentanoate. L-Leucine + H2O + NAD+ <=> 4-Methyl-2-oxopentanoate + Ammonia + NADH + H+ (R01088, EC 1.4.1.9). Catalysed by leucine dehydrogenase: CIK05_08400.
L-Leucine <=> 4-Methyl-2-oxopentanoate. L-Leucine + 2-Oxoglutarate <=> 4-Methyl-2-oxopentanoate + L-Glutamate (R01090, EC 2.6.1.42). Catalysed by branched-chain amino acid aminotransferase: CIK05_13485.
